Hypericibacter-adhaerens (paromita98/RECONSTRUCTION-OF-GENOME-SCALE-METABOLIC-MODEL): NAD(P)/NADPH interconversion
Organism: Hypericibacter adhaerens
10 reactions and 8 genes.

- ATP + NAD => H+ + ADP + NADP in the cytosol. ATP:NAD+ 2'-phosphotransferase (EC 2.7.1.23), encoded by NZ_CP042582_1_3963143_3963841.
- ATP + NADH => H+ + ADP + NADPH in the cytosol. ATP:NADH 2'-phosphotransferase (EC 2.7.1.86, 2.7.1.96), no gene assigned.
- H+ + NADH + Menaquinone 7 => NAD + mql7 in the cytosol. quinone reductase (EC 1.6.5.2), encoded by NZ_CP042582_1_1021902_1021303.
- H+ + NADH + Q => NAD + QH2 in the cytosol. NADH:ubiquinone oxidoreductase (EC 1.6.5.9), encoded by (NZ_CP042582_1_209980_208742 or NZ_CP042582_1_2616439_2615303) and NZ_CP042582_1_2608149_2606884 and NZ_CP042582_1_2610258_2608333 and NZ_CP042582_1_2612794_2611769 and NZ_CP042582_1_2618575_2617184.
- H+ + NADH + 2-Demethylmenaquinone 8 => NAD + 2-Demethylmenaquinol 8 in the cytosol. quinone reductase (EC 1.6.5.2), encoded by NZ_CP042582_1_1021902_1021303.
- NAD + GTP => H+ + NADP + GDP in the cytosol. NAD kinase (GTP) (EC 2.7.1.23), encoded by NZ_CP042582_1_3963143_3963841.
- NAD + dATP => H+ + NADP + dADP in the cytosol. NAD kinase (dATP) (EC 2.7.1.23), encoded by NZ_CP042582_1_3963143_3963841.
- NAD + dGTP => H+ + NADP + dGDP in the cytosol. NAD kinase (dGTP) (EC 2.7.1.23), encoded by NZ_CP042582_1_3963143_3963841.
- NAD + dCTP => H+ + NADP + dCDP in the cytosol. NAD kinase (dCTP) (EC 2.7.1.23), encoded by NZ_CP042582_1_3963143_3963841.
- NAD + TTP => H+ + NADP + dTDP in the cytosol. NAD kinase (dTTP) (EC 2.7.1.23), encoded by NZ_CP042582_1_3963143_3963841.